Organism: Poecilia reticulata. Proteins placed by automatic annotation (unreviewed entries).

Sub-pathway: acetoacetate and fumarate from L-phenylalanine
Step 1 of 6: phenylalanine 4-monooxygenase (EC 1.14.16.1). Genes: ENSPREG00000006984.1 (A0A3P9NL51)
  (6R)-L-erythro-5,6,7,8-tetrahydrobiopterin + L-phenylalanine + O2 = (4aS,6R)-4a-hydroxy-L-erythro-5,6,7,8-tetrahydrobiopterin + L-tyrosine [RHEA:20273]
Step 2 of 6: tyrosine transaminase (EC 2.6.1.5); aromatic-amino-acid transaminase (EC 2.6.1.57). Genes: ENSPREG00000000553.1 (A0A3P9MTS9)
  L-tyrosine + 2-oxoglutarate = 3-(4-hydroxyphenyl)pyruvate + L-glutamate [RHEA:15093]
Step 4 of 6: homogentisate 1,2-dioxygenase (EC 1.13.11.5). Genes: ENSPREG00000014573.1 (A0A3P9PIB2)
  homogentisate + O2 = 4-maleylacetoacetate + H(+) [RHEA:15449]
Step 5 of 6: maleylacetoacetate isomerase (EC 5.2.1.2). Genes: ENSPREG00000010267.1 (A0A3P9P0B7)
  4-maleylacetoacetate = 4-fumarylacetoacetate [RHEA:14817]
Step 5 of 6: maleylacetoacetate isomerase (EC 5.2.1.2); glutathione transferase (EC 2.5.1.18). Genes: ENSPREG00000010267.1 (A0A3P9P0D1)
  4-maleylacetoacetate = 4-fumarylacetoacetate [RHEA:14817]
  RX + glutathione = an S-substituted glutathione + a halide anion + H(+) [RHEA:16437]
Step 6 of 6: fumarylacetoacetase (EC 3.7.1.2). Genes: ENSPREG00000022425.1 (A0A3P9QG10)
  4-fumarylacetoacetate + H2O = acetoacetate + fumarate + H(+) [RHEA:10244]

Pathway: L-phenylalanine degradation (amino-acid degradation) in Poecilia reticulata.
